# Oxidative phosphorylation - Brevibacillus ruminantium
KEGG pathway brum00190
Organism: Brevibacillus ruminantium (Prokaryotes > Bacteria > Bacilli > Brevibacillus)
The steps and any description are KEGG's general ones. This genome's genes are matched to them by orthology.
Class: Metabolism > Energy metabolism

Reactions
Succinate + Quinone => Fumarate + Hydroquinone. Quinone + Succinate <=> Hydroquinone + Fumarate (R02164, EC 1.3.5.1). Catalysed by succinate dehydrogenase flavoprotein subunit: sdhA (NDK47_19045); succinate dehydrogenase iron-sulfur subunit: sdhB (NDK47_19040); succinate dehydrogenase cytochrome b subunit: NDK47_19050.
Ubiquinone + NADH + H+ => Ubiquinol + NAD+. Ubiquinone + NADH + H+ + 4 H+ <=> Ubiquinol + NAD+ + 4 H+ (R11945, EC 7.1.1.2). Catalysed by NADH-quinone oxidoreductase subunit A: NDK47_25405; NADH-quinone oxidoreductase subunit B: NDK47_25400; NADH-quinone oxidoreductase subunit D: NDK47_25390; NADH-quinone oxidoreductase subunit H: nuoH (NDK47_25385); NADH-quinone oxidoreductase subunit I: nuoI (NDK47_25380); NADH-quinone oxidoreductase subunit J: NDK47_25375; NADH-quinone oxidoreductase subunit K: nuoK (NDK47_25370); NADH-quinone oxidoreductase subunit L: nuoL (NDK47_25365); NADH-quinone oxidoreductase subunit M: NDK47_25360; NADH-quinone oxidoreductase subunit N: nuoN (NDK47_25355).

Other genes on the map
NDK47_04880: NAD(P)/FAD-dependent oxidoreductase [K03885; EC 1.6.5.9]
NDK47_05995: NAD(P)/FAD-dependent oxidoreductase [K03885; EC 1.6.5.9]
NDK47_15020: ubiquinol-cytochrome c reductase iron-sulfur subunit [K03886; EC 7.1.1.8]
NDK47_15015: cytochrome b6 [K03887; EC 7.1.1.8]
NDK47_15010: c-type cytochrome [K03888; EC 7.1.1.8]
cyoE (NDK47_02120): heme o synthase [K02257; EC 2.5.1.141]
cyoE (NDK47_22795): heme o synthase [K02257; EC 2.5.1.141]
cyoD (NDK47_20760): cytochrome o ubiquinol oxidase subunit IV [K02300]
NDK47_22825: cytochrome C oxidase subunit IV family protein [K02277; EC 7.1.1.9]
NDK47_22830: cytochrome (ubi)quinol oxidase subunit III [K02276; EC 7.1.1.9]
NDK47_02665: b(o/a)3-type cytochrome-c oxidase subunit 1 [K02274; EC 7.1.1.9]
ctaD (NDK47_22835): cytochrome c oxidase subunit I [K02274; EC 7.1.1.9]
NDK47_02660: cytochrome c oxidase subunit II [K02275; EC 7.1.1.9]
NDK47_05935: cupredoxin domain-containing protein [K02275; EC 7.1.1.9]
coxB (NDK47_22840): cytochrome c oxidase subunit II [K02275; EC 7.1.1.9]
NDK47_22790: heme A synthase [K02259; EC 1.17.99.9]
qoxD (NDK47_02100): cytochrome aa3 quinol oxidase subunit IV [K02829; EC 7.1.1.5]
qoxC (NDK47_02095): cytochrome aa3 quinol oxidase subunit III [K02828; EC 7.1.1.5]
qoxB (NDK47_02090): cytochrome aa3 quinol oxidase subunit I [K02827; EC 7.1.1.5]
NDK47_20770: cbb3-type cytochrome c oxidase subunit I [K02827; EC 7.1.1.5]
qoxA (NDK47_02085): cytochrome aa3 quinol oxidase subunit II [K02826; EC 7.1.1.5]
qoxA (NDK47_20775): cytochrome aa3 quinol oxidase subunit II [K02826; EC 7.1.1.5]
cyoC (NDK47_20765): cytochrome o ubiquinol oxidase subunit III [K02299]
NDK47_02895: cytochrome ubiquinol oxidase subunit I [K00425; EC 7.1.1.7]
NDK47_02900: cytochrome d ubiquinol oxidase subunit II [K00426; EC 7.1.1.7]
atpA (NDK47_25430): F0F1 ATP synthase subunit alpha [K02111; EC 7.1.2.2, 7.2.2.1]
atpD (NDK47_25420): F0F1 ATP synthase subunit beta [K02112; EC 7.1.2.2, 7.2.2.1]
atpG (NDK47_25425): ATP synthase F1 subunit gamma [K02115]
NDK47_25435: F0F1 ATP synthase subunit delta [K02113]
NDK47_25415: F0F1 ATP synthase subunit epsilon [K02114]
atpB (NDK47_25450): F0F1 ATP synthase subunit A [K02108]
atpF (NDK47_25440): F0F1 ATP synthase subunit B [K02109]
atpE (NDK47_25445): F0F1 ATP synthase subunit C [K02110]
NDK47_15360: manganese-dependent inorganic pyrophosphatase [K15986; EC 3.6.1.1]
NDK47_26000: HAD-IA family hydrolase [K06019; EC 3.6.1.1]
NDK47_21455: RNA degradosome polyphosphate kinase [K00937; EC 2.7.4.1]

Modules complete in this genome
Cytochrome bc1 complex respiratory unit (M00151)
Cytochrome c oxidase, prokaryotes (M00155)
Cytochrome aa3-600 menaquinol oxidase (M00416)
F-type ATPase, prokaryotes and chloroplasts (M00157)
